beta-Lactam resistance - Hymenobacter qilianensis
KEGG pathway hqi01501
Organism: Hymenobacter qilianensis (Prokaryotes > Bacteria > Bacteroidota > Hymenobacter)
Genes are placed on KEGG's reference pathway by orthology. The organism may not use every step.
Class: Human Diseases > Drug resistance: antimicrobial

Interactions and regulation (reference wiring, genes placed by orthology)
* Key: -> activation, -| inhibition, => induced expression, =| repressed expression, --- binding, -+- dissociation, ..> indirect effect, -/- lost interaction, ... state change.
* H9L05_02975 [oxa] -| beta-Lactam antibiotics
* beta-Lactam antibiotics -| H9L05_05360 [mrcA]/H9L05_11530 [mrcA]; mrdA; H9L05_01230 [ftsI]; the complex of H9L05_00740 [acrA] group (H9L05_00740 [acrA], H9L05_01890 [acrA], H9L05_14815 [acrA], H9L05_21705 [acrA], H9L05_21780 [acrA]) + H9L05_00710 [tolC] group (H9L05_00710 [tolC], H9L05_01900 [tolC], H9L05_05240 [tolC], H9L05_16875 [tolC], H9L05_17230 [tolC], H9L05_21690 [tolC], H9L05_00730 [oprM])
* beta-Lactam antibiotics -> H9L05_06325 [blaR1]/H9L05_08240 [blaR1]/H9L05_11685 [blaR1]
* H9L05_06325 [blaR1]/H9L05_08240 [blaR1]/H9L05_11685 [blaR1] -| H9L05_06335 [blaI]/H9L05_11680 [blaI]
* bla -| beta-Lactam antibiotics

Genes
* H9L05_06325: M56 family metallopeptidase [K02172]
* H9L05_08240: M56 family metallopeptidase [K02172]
* H9L05_11685: M48 family metalloprotease [K02172]
* H9L05_06335: BlaI/MecI/CopY family transcriptional regulator [K02171]
* H9L05_11680: BlaI/MecI/CopY family transcriptional regulator [K02171]
* H9L05_00740: efflux RND transporter periplasmic adaptor subunit [K03585]
* H9L05_01890: efflux RND transporter periplasmic adaptor subunit [K03585]
* H9L05_14815: efflux RND transporter periplasmic adaptor subunit [K03585]
* H9L05_21705: efflux RND transporter periplasmic adaptor subunit [K03585]
* H9L05_21780: efflux RND transporter periplasmic adaptor subunit [K03585]
* H9L05_00730: efflux transporter outer membrane subunit [K18139]
* H9L05_00710: TolC family protein [K12340]
* H9L05_01900: TolC family protein [K12340]
* H9L05_05240: TolC family protein [K12340]
* H9L05_16875: TolC family protein [K12340]
* H9L05_17230: TolC family protein [K12340]
* H9L05_21690: TolC family protein [K12340]
* H9L05_05360: transglycosylase domain-containing protein [K05366; EC 2.4.99.28, 3.4.16.4]
* H9L05_11530: penicillin-binding protein [K05366; EC 2.4.99.28, 3.4.16.4]
* mrdA (H9L05_04175): penicillin-binding protein 2 [K05515; EC 3.4.16.4]
* H9L05_01230: transpeptidase family protein [K03587; EC 3.4.16.4]
* bla (H9L05_03810): metallo-beta-lactamase [K17837; EC 3.5.2.6]
* H9L05_02975: hypothetical protein [K17838; EC 3.5.2.6]
